Protein modification > phosphorylation > TKL protein kinase superfamily > protein kinase (LysM)
Allium sativum, MapMan bin assignment (PLAZA 5.0)

Identifier: 18.4.1.21
Parent bin: Protein modification > phosphorylation > TKL protein kinase superfamily

Genes assigned to this bin (17):
Asa1G00356, Asa5G05927, Asa5G05923, Asa6G02401, Asa0G01241, Asa4G03248, Asa5G04821, Asa6G02400, Asa7G05709, Asa4G00766, Asa5G04820, Asa5G00141, Asa6G01366, Asa6G01365, Asa1G02498, Asa1G02497, Asa7G05690
